Organism: Paraburkholderia lacunae. Proteins placed by automatic annotation (unreviewed entries).

Member: enoyl-[acyl-carrier-protein] reductase (NADH) (EC 1.3.1.9). Genes: DLM46_26665 (A0A370N2A1), DLM46_13420 (A0A370NAF5)
  a 2,3-saturated acyl-[ACP] + NAD(+) = a (2E)-enoyl-[ACP] + NADH + H(+) [RHEA:10240]
Member: enoyl-[acyl-carrier-protein] reductase (NADH) (EC 1.3.1.9); trans-2-enoyl-CoA reductase (NAD(+)) (EC 1.3.1.44). Genes: fabV (DLM46_30195, A0A370N0B4)
  a 2,3-saturated acyl-[ACP] + NAD(+) = a (2E)-enoyl-[ACP] + NADH + H(+) [RHEA:10240]
  a 2,3-saturated acyl-CoA + NAD(+) = a (2E)-enoyl-CoA + NADH + H(+) [RHEA:18177]
Member: beta-ketoacyl-[acyl-carrier-protein] synthase III (EC 2.3.1.180). Genes: fabH (DLM46_18160, A0A370N6M0)
  malonyl-[ACP] + acetyl-CoA + H(+) = 3-oxobutanoyl-[ACP] + CO2 + CoA [RHEA:12080]
Member: 3-oxoacyl-[acyl-carrier-protein] reductase (EC 1.1.1.100). Genes: fabG (DLM46_18170, A0A370N6K9)
  a (3R)-hydroxyacyl-[ACP] + NADP(+) = a 3-oxoacyl-[ACP] + NADPH + H(+) [RHEA:17397]
Member: beta-ketoacyl-[acyl-carrier-protein] synthase I (EC 2.3.1.41); beta-ketoacyl-[acyl-carrier-protein] synthase II (EC 2.3.1.179). Genes: fabF (DLM46_18180, A0A370N6K7)
  a fatty acyl-[ACP] + malonyl-[ACP] + H(+) = a 3-oxoacyl-[ACP] + holo-[ACP] + CO2 [RHEA:22836]
  (9Z)-hexadecenoyl-[ACP] + malonyl-[ACP] + H(+) = 3-oxo-(11Z)-octadecenoyl-[ACP] + holo-[ACP] + CO2 [RHEA:55040]
Other members. Genes: acpP (DLM46_18175, A0A370N6R6), DLM46_12610 (A0A370N9Y9), DLM46_10870 (A0A370NAW5), acpP (DLM46_00400, A0A370NFP9), DLM46_02515 (A0A370NGL2)

Pathway: fatty acid biosynthesis (lipid metabolism) in Paraburkholderia lacunae.
